Selenocysteinyl-tRNA(Sec) biosynthesis in Paenibacillus montanisoli

Class: Aminoacyl-tRNA biosynthesis. Proteins placed by automatic annotation (unreviewed entries).

Sub-pathway: L-seryl-tRNA(Sec) from L-serine and tRNA(Sec)
Step 1 of 1: serine--tRNA ligase (EC 6.1.1.11). Genes: serS (DL346_26885, A0A328TX77)
  tRNA(Sec) + L-serine + ATP = L-seryl-tRNA(Sec) + AMP + diphosphate + H(+) [RHEA:42580]
  tRNA(Ser) + L-serine + ATP = L-seryl-tRNA(Ser) + AMP + diphosphate + H(+) [RHEA:12292]
